Gluconeogenesis in Nonomuraea ATCC 55076

Genome GCF_002057455.1 (Actinomycetota); 3 of 6 orthologous groups present.

- PpsA, Phosphoenolpyruvate synthase/pyruvate phosphate dikinase (COG0574; EC 2.7.9.1;EC 2.7.9.2): BKM31_RS11535 (WP_230466107.1, 864 aa), BKM31_RS32615 (WP_080041792.1, 829 aa), BKM31_RS32920 (WP_080047115.1, 878 aa), BKM31_RS33305 (WP_080041910.1, 784 aa), BKM31_RS56325 (WP_080045916.1, 426 aa), BKM31_RS56515 (WP_080045951.1, 878 aa), BKM31_RS64045 (WP_080036351.1, 858 aa)
- PckG, Phosphoenolpyruvate carboxykinase, GTP-dependent (COG1274; EC 4.1.1.32): BKM31_RS51610 (WP_080045135.1, 597 aa)
- SuhB, Archaeal fructose-1,6-bisphosphatase (COG0483; EC 3.1.3.11): BKM31_RS00525 (WP_080036255.1, 264 aa), BKM31_RS10705 (WP_080038005.1, 267 aa), BKM31_RS27870 (WP_080040972.1, 266 aa), BKM31_RS52800 (WP_080045323.1, 265 aa)
Not found in this genome: PckA (COG1866), Fbp (COG0158), FbpC (COG3855)
